Lipopolysaccharide biosynthesis in Alteromonas confluentis

Class: Bacterial outer membrane biogenesis. Proteins placed by automatic annotation (unreviewed entries).

Member: 3-deoxy-8-phosphooctulonate synthase (EC 2.5.1.55). Genes: kdsA (BFC18_03395, A0A1E7ZFS6)
  D-arabinose 5-phosphate + phosphoenolpyruvate + H2O = 3-deoxy-alpha-D-manno-2-octulosonate-8-phosphate + phosphate [RHEA:14053]
Member: Kdo2-lipid IVA acyltransferase (EC 2.3.1.241). Genes: lpxL (BFC18_12580, A0A1E7ZAM1)
  an alpha-Kdo-(2->4)-alpha-Kdo-(2->6)-lipid IVA + a fatty acyl-[ACP] = an alpha-Kdo-(2->4)-alpha-Kdo-(2->6)-(acyl)-lipid IVA + holo-[ACP] [RHEA:69396]
